# Protein homeostasis > ubiquitin-proteasome system > ubiquitin-fold protein conjugation > SUMO conjugation (sumoylation) > SUMO chain-forming-ligase E4 enzyme (PIAL)

Organism: Brassica rapa
Source: MapMan bin assignment (PLAZA 5.0)

Genes assigned to this bin (5):
- BraA04t17109Z
- BraA06t23787Z
- BraA07t29773Z
- BraA08t35403Z
- BraA09t41913Z

Identifier: 19.2.2.2.5
Parent bin: Protein homeostasis > ubiquitin-proteasome system > ubiquitin-fold protein conjugation > SUMO conjugation (sumoylation)
